Purine metabolism - Bosea sp. PAMC 26642
KEGG pathway bop00230
Organism: Bosea sp. PAMC 26642 (Prokaryotes > Bacteria > Alphaproteobacteria > Allobosea)
Projected from a reference pathway through KEGG orthologs, so not all of it need apply to this organism.
Class: Metabolism > Nucleotide metabolism

## De novo purine biosynthesis, PRPP + glutamine => IMP (module M00048, complete in this genome)
1. 5-Phospho-alpha-D-ribose 1-diphosphate + L-Glutamine => 5-Phosphoribosylamine. 5-Phosphoribosylamine + Diphosphate + L-Glutamate <=> L-Glutamine + 5-Phospho-alpha-D-ribose 1-diphosphate + H2O (R01072, EC 2.4.2.14). Catalysed by amidophosphoribosyltransferase: AXW83_06890.
2. 5-Phosphoribosylamine => 5'-Phosphoribosylglycinamide. ATP + 5-Phosphoribosylamine + Glycine <=> ADP + Orthophosphate + 5'-Phosphoribosylglycinamide (R04144, EC 6.3.4.13). Catalysed by phosphoribosylamine---glycine ligase: AXW83_00210.
3. 5'-Phosphoribosylglycinamide => 5'-Phosphoribosyl-N-formylglycinamide. 10-Formyltetrahydrofolate + 5'-Phosphoribosylglycinamide <=> Tetrahydrofolate + 5'-Phosphoribosyl-N-formylglycinamide (R04325, EC 2.1.2.2). Catalysed by phosphoribosylglycinamide formyltransferase 1: AXW83_05700.
4. 5'-Phosphoribosyl-N-formylglycinamide => 2-(Formamido)-N1-(5'-phosphoribosyl)acetamidine. ATP + 5'-Phosphoribosyl-N-formylglycinamide + L-Glutamine + H2O <=> ADP + Orthophosphate + 2-(Formamido)-N1-(5'-phosphoribosyl)acetamidine + L-Glutamate (R04463, EC 6.3.5.3). Catalysed by phosphoribosylformylglycinamidine synthase subunit PurS: AXW83_18995; phosphoribosylformylglycinamidine synthase subunit PurQ / glutaminase: AXW83_19000; phosphoribosylformylglycinamidine synthase subunit PurL: AXW83_16460.
5. 2-(Formamido)-N1-(5'-phosphoribosyl)acetamidine => Aminoimidazole ribotide. ATP + 2-(Formamido)-N1-(5'-phosphoribosyl)acetamidine <=> ADP + Orthophosphate + Aminoimidazole ribotide (R04208, EC 6.3.3.1). Catalysed by phosphoribosylformylglycinamidine cyclo-ligase: AXW83_05705.
6. Aminoimidazole ribotide => 5-Carboxyamino-1-(5-phospho-D-ribosyl)imidazole. ATP + Aminoimidazole ribotide + HCO3- <=> ADP + Orthophosphate + 5-Carboxyamino-1-(5-phospho-D-ribosyl)imidazole (R07404, EC 6.3.4.18). Catalysed by 5-(carboxyamino)imidazole ribonucleotide synthase: AXW83_14015.
7. 5-Carboxyamino-1-(5-phospho-D-ribosyl)imidazole <=> 1-(5-Phospho-D-ribosyl)-5-amino-4-imidazolecarboxylate (R07405, EC 5.4.99.18). Catalysed by 5-(carboxyamino)imidazole ribonucleotide mutase: purE (AXW83_14010).
8. 1-(5-Phospho-D-ribosyl)-5-amino-4-imidazolecarboxylate <=> 1-(5'-Phosphoribosyl)-5-amino-4-(N-succinocarboxamide)-imidazole. ATP + 1-(5-Phospho-D-ribosyl)-5-amino-4-imidazolecarboxylate + L-Aspartate <=> ADP + Orthophosphate + 1-(5'-Phosphoribosyl)-5-amino-4-(N-succinocarboxamide)-imidazole (R04591, EC 6.3.2.6). Catalysed by phosphoribosylaminoimidazole-succinocarboxamide synthase: AXW83_09305, AXW83_18985.
9. 1-(5'-Phosphoribosyl)-5-amino-4-(N-succinocarboxamide)-imidazole <=> 1-(5'-Phosphoribosyl)-5-amino-4-imidazolecarboxamide. 1-(5'-Phosphoribosyl)-5-amino-4-(N-succinocarboxamide)-imidazole <=> Fumarate + 1-(5'-Phosphoribosyl)-5-amino-4-imidazolecarboxamide (R04559, EC 4.3.2.2). Catalysed by adenylosuccinate lyase: AXW83_09475.
10. 1-(5'-Phosphoribosyl)-5-amino-4-imidazolecarboxamide => 1-(5'-Phosphoribosyl)-5-formamido-4-imidazolecarboxamide. 10-Formyltetrahydrofolate + 1-(5'-Phosphoribosyl)-5-amino-4-imidazolecarboxamide <=> Tetrahydrofolate + 1-(5'-Phosphoribosyl)-5-formamido-4-imidazolecarboxamide (R04560, EC 2.1.2.3). Catalysed by phosphoribosylaminoimidazolecarboxamide formyltransferase / IMP cyclohydrolase: purH (AXW83_18570).
11. 1-(5'-Phosphoribosyl)-5-formamido-4-imidazolecarboxamide <=> IMP. IMP + H2O <=> 1-(5'-Phosphoribosyl)-5-formamido-4-imidazolecarboxamide (R01127, EC 3.5.4.10). Catalysed by phosphoribosylaminoimidazolecarboxamide formyltransferase / IMP cyclohydrolase: purH.

## Adenine ribonucleotide degradation, AMP => Urate (module M00958, complete in this genome)
1. AMP => IMP. Reaction R00181. No gene is listed for this step.
2. IMP => Inosine. IMP + H2O <=> Inosine + Orthophosphate (R01126, EC 3.1.3.5). Catalysed by 5'/3'-nucleotidase: AXW83_07855; 5'-nucleotidase / UDP-sugar diphosphatase: AXW83_14570.
3. From the substrate of step 1: AMP => Adenosine. AMP + H2O <=> Adenosine + Orthophosphate (R00183, EC 3.1.3.5). Catalysed by 5'/3'-nucleotidase: AXW83_07855; 5'-nucleotidase / UDP-sugar diphosphatase: AXW83_14570.
4. Adenosine => Inosine. Adenosine + H2O <=> Inosine + Ammonia (R01560, EC 3.5.4.4). Catalysed by purine-nucleoside/S-methyl-5'-thioadenosine phosphorylase / adenosine deaminase: AXW83_11445.
5. Inosine <=> Hypoxanthine. Inosine + Orthophosphate <=> Hypoxanthine + alpha-D-Ribose 1-phosphate (R01863, EC 2.4.2.1). Catalysed by purine-nucleoside phosphorylase: AXW83_01540; purine-nucleoside/S-methyl-5'-thioadenosine phosphorylase / adenosine deaminase: AXW83_11445.
6. Hypoxanthine => Xanthine. Hypoxanthine + NAD+ + H2O <=> Xanthine + NADH + H+ (R01768, EC 1.17.1.4). Catalysed by xanthine dehydrogenase YagR molybdenum-binding subunit: AXW83_24170, AXW83_18505; xanthine dehydrogenase YagS FAD-binding subunit: AXW83_24175, AXW83_18500; xanthine dehydrogenase small subunit: AXW83_01765; xanthine dehydrogenase large subunit: AXW83_01760; xanthine dehydrogenase YagT iron-sulfur-binding subunit: AXW83_24180, AXW83_18495.
7. Xanthine => Urate. Xanthine + NAD+ + H2O <=> Urate + NADH + H+ (R02103, EC 1.17.1.4). Catalysed by xanthine dehydrogenase YagR molybdenum-binding subunit: AXW83_24170, AXW83_18505; xanthine dehydrogenase YagS FAD-binding subunit: AXW83_24175, AXW83_18500; xanthine dehydrogenase small subunit: AXW83_01765; xanthine dehydrogenase large subunit: AXW83_01760; xanthine dehydrogenase YagT iron-sulfur-binding subunit: AXW83_24180, AXW83_18495.

## Guanine ribonucleotide biosynthesis, IMP => GDP,GTP (module M00050, complete in this genome)
1. IMP => Xanthosine 5'-phosphate. IMP + NAD+ + H2O <=> Xanthosine 5'-phosphate + NADH + H+ (R01130, EC 1.1.1.205). Catalysed by IMP dehydrogenase: AXW83_03160.
2. Xanthosine 5'-phosphate => GMP. ATP + Xanthosine 5'-phosphate + Ammonia <=> AMP + Diphosphate + GMP (R01230, EC 6.3.5.2). Catalysed by GMP synthase (glutamine-hydrolysing): guaA (AXW83_05860), AXW83_18350, AXW83_16245. Alternatively: ATP + Xanthosine 5'-phosphate + L-Glutamine + H2O <=> AMP + Diphosphate + GMP + L-Glutamate (R01231, EC 6.3.5.2). Catalysed by GMP synthase (glutamine-hydrolysing): guaA, AXW83_18350, AXW83_16245.
3. GMP <=> GDP. ATP + GMP <=> ADP + GDP (R00332, EC 2.7.4.8). Catalysed by guanylate kinase: AXW83_06975.
4. GDP <=> GTP. ATP + GDP <=> ADP + GTP (R00330, EC 2.7.4.6). Catalysed by nucleoside-diphosphate kinase: ndk (AXW83_05670).

## Adenine ribonucleotide biosynthesis, IMP => ADP,ATP (module M00049, complete in this genome)
1. IMP => N6-(1,2-Dicarboxyethyl)-AMP. GTP + IMP + L-Aspartate <=> GDP + Orthophosphate + N6-(1,2-Dicarboxyethyl)-AMP (R01135, EC 6.3.4.4). Catalysed by adenylosuccinate synthase: AXW83_16265.
2. N6-(1,2-Dicarboxyethyl)-AMP => AMP. N6-(1,2-Dicarboxyethyl)-AMP <=> Fumarate + AMP (R01083, EC 4.3.2.2). Catalysed by adenylosuccinate lyase: AXW83_09475.
3. AMP <=> ADP. ATP + AMP <=> 2 ADP (R00127, EC 2.7.4.3). Catalysed by adenylate kinase: AXW83_08510.
4. ADP <=> ATP. ATP + NDP <=> ADP + Nucleoside triphosphate (R00331, EC 2.7.4.6). Catalysed by nucleoside-diphosphate kinase: ndk.

## Guanine ribonucleotide degradation, GMP => Urate (module M00959, complete in this genome)
1. GMP => Guanosine. GMP + H2O <=> Guanosine + Orthophosphate (R01227, EC 3.1.3.5). Catalysed by 5'/3'-nucleotidase: AXW83_07855; 5'-nucleotidase / UDP-sugar diphosphatase: AXW83_14570.
2. Guanosine <=> Guanine. Guanosine + Orthophosphate <=> Guanine + alpha-D-Ribose 1-phosphate (R02147, EC 2.4.2.1). Catalysed by purine-nucleoside phosphorylase: AXW83_01540; purine-nucleoside/S-methyl-5'-thioadenosine phosphorylase / adenosine deaminase: AXW83_11445.
3. Guanine => Xanthine. Guanine + H2O <=> Xanthine + Ammonia (R01676, EC 3.5.4.3). Catalysed by guanine deaminase: AXW83_01770.
4. Xanthine => Urate. Reaction R02103 (AXW83_24170, AXW83_18505, AXW83_24175, AXW83_18500, AXW83_01765, AXW83_01760, AXW83_24180, AXW83_18495), as in step 7 of module M00958.

## Deoxyribonucleotide biosynthesis, ADP/GDP/CDP/UDP => dATP/dGTP/dCTP/dUTP (module M00053, partly present)
1. ADP => dADP. dADP + Thioredoxin disulfide + H2O <=> Thioredoxin + ADP (R02017, EC 1.17.4.1). Catalysed by ribonucleoside-diphosphate reductase alpha chain: AXW83_08145.
2. dADP <=> dATP. ATP + dADP <=> ADP + dATP (R01137, EC 2.7.4.6). Catalysed by nucleoside-diphosphate kinase: ndk.
3. New starting compound: GDP => dGDP. dGDP + Thioredoxin disulfide + H2O <=> GDP + Thioredoxin (R02019, EC 1.17.4.1). Catalysed by ribonucleoside-diphosphate reductase alpha chain: AXW83_08145.
4. dGDP <=> dGTP. ATP + dGDP <=> ADP + dGTP (R01857, EC 2.7.4.6). Catalysed by nucleoside-diphosphate kinase: ndk.
5. New starting compound: CDP => dCDP. dCDP + Thioredoxin disulfide + H2O <=> Thioredoxin + CDP (R02024, EC 1.17.4.1). Catalysed by ribonucleoside-diphosphate reductase alpha chain: AXW83_08145.
6. dCDP => dCTP. ATP + dCDP <=> ADP + dCTP (R02326, EC 2.7.4.6). Catalysed by nucleoside-diphosphate kinase: ndk.
7. New starting compound: UDP => dUDP. dUDP + Thioredoxin disulfide + H2O <=> Thioredoxin + UDP (R02018, EC 1.17.4.1). Catalysed by ribonucleoside-diphosphate reductase alpha chain: AXW83_08145.
8. dUDP => dUTP. ATP + dUDP <=> ADP + dUTP (R02331, EC 2.7.4.6). Catalysed by nucleoside-diphosphate kinase: ndk.

## Purine degradation, xanthine => urea (module M00546, partly present)
1. Xanthine => Urate. Reaction R02103 (AXW83_24170, AXW83_18505, AXW83_24175, AXW83_18500, AXW83_01765, AXW83_01760, AXW83_24180, AXW83_18495), as in step 7 of module M00958.
2. Urate => 5-Hydroxyisourate. Urate + NADH + H+ + Oxygen <=> 5-Hydroxyisourate + NAD+ + H2O (R09514, EC 1.14.13.113). Catalysed by FAD-dependent urate hydroxylase: AXW83_05385, AXW83_17940.
3. 5-Hydroxyisourate => 5-Hydroxy-2-oxo-4-ureido-2,5-dihydro-1H-imidazole-5-carboxylate. 5-Hydroxyisourate + H2O <=> 5-Hydroxy-2-oxo-4-ureido-2,5-dihydro-1H-imidazole-5-carboxylate (R06601, EC 3.5.2.17). Catalysed by 5-hydroxyisourate hydrolase: AXW83_09900.
4. 5-Hydroxy-2-oxo-4-ureido-2,5-dihydro-1H-imidazole-5-carboxylate => (S)-Allantoin. Reaction R06604. No gene is listed for this step.
5. (S)-Allantoin <=> Allantoate. (S)-Allantoin + H2O <=> Allantoate (R02425, EC 3.5.2.5). Catalysed by allantoinase: AXW83_15205; allantoinase: AXW83_09905.
6. Allantoate <=> Urea. Reaction R02422. No gene is listed for this step.

## Further reactions
  D-Ribose 5-phosphate => 5-Phospho-alpha-D-ribose 1-diphosphate. ATP + D-Ribose 5-phosphate <=> AMP + 5-Phospho-alpha-D-ribose 1-diphosphate (R01049, EC 2.7.6.1). Catalysed by ribose-phosphate pyrophosphokinase: AXW83_11580.
  1-(5'-Phosphoribosyl)-5-amino-4-imidazolecarboxamide <=> 5-Amino-4-imidazolecarboxyamide. 1-(5'-Phosphoribosyl)-5-amino-4-imidazolecarboxamide + Diphosphate <=> 5-Amino-4-imidazolecarboxyamide + 5-Phospho-alpha-D-ribose 1-diphosphate (R04378, EC 2.4.2.7). Catalysed by adenine phosphoribosyltransferase: AXW83_11645.
  AMP => Adenine. AMP + H2O <=> Adenine + D-Ribose 5-phosphate (R00182, EC 3.2.2.4). Catalysed by AMP nucleosidase: AXW83_21440.
  Adenine => Hypoxanthine. Adenine + H2O <=> Hypoxanthine + Ammonia (R01244, EC 3.5.4.2). Catalysed by adenine deaminase: AXW83_05595.
  Hypoxanthine => IMP. IMP + Diphosphate <=> Hypoxanthine + 5-Phospho-alpha-D-ribose 1-diphosphate (R01132, EC 2.4.2.8). Catalysed by hypoxanthine phosphoribosyltransferase: AXW83_17400.
  Adenine <=> Deoxyadenosine. Deoxyadenosine + Orthophosphate <=> Adenine + 2-Deoxy-D-ribose 1-phosphate (R02557, EC 2.4.2.1). Catalysed by purine-nucleoside phosphorylase: AXW83_01540.
  dAMP <=> dADP. ATP + dAMP <=> ADP + dADP (R01547, EC 2.7.4.3). Catalysed by adenylate kinase: AXW83_08510.
  dAMP <=> Deoxyadenosine. dAMP + H2O <=> Deoxyadenosine + Orthophosphate (R02088, EC 3.1.3.5, 3.1.3.89). Catalysed by 5'/3'-nucleotidase: AXW83_07855; 5'-nucleotidase: AXW83_13640; 5'-nucleotidase / UDP-sugar diphosphatase: AXW83_14570.
  Deoxyinosine <=> Hypoxanthine. Deoxyinosine + Orthophosphate <=> Hypoxanthine + 2-Deoxy-D-ribose 1-phosphate (R02748, EC 2.4.2.1). Catalysed by purine-nucleoside phosphorylase: AXW83_01540.
  AMP <=> Adenine. AMP + Diphosphate <=> Adenine + 5-Phospho-alpha-D-ribose 1-diphosphate (R00190, EC 2.4.2.7). Catalysed by adenine phosphoribosyltransferase: AXW83_11645.
  Adenosine <=> Adenine. Adenosine + Orthophosphate <=> Adenine + alpha-D-Ribose 1-phosphate (R01561, EC 2.4.2.1). Catalysed by purine-nucleoside phosphorylase: AXW83_01540; purine-nucleoside/S-methyl-5'-thioadenosine phosphorylase / adenosine deaminase: AXW83_11445.
  Xanthine => Xanthosine 5'-phosphate. Xanthosine 5'-phosphate + Diphosphate <=> Xanthine + 5-Phospho-alpha-D-ribose 1-diphosphate (R02142, EC 2.4.2.22, 2.4.2.8). Catalysed by hypoxanthine phosphoribosyltransferase: AXW83_17400; xanthine phosphoribosyltransferase: AXW83_09245.
  Xanthosine 5'-phosphate => Xanthosine. Xanthosine 5'-phosphate + H2O <=> Xanthosine + Orthophosphate (R02719, EC 3.1.3.5). Catalysed by 5'/3'-nucleotidase: AXW83_07855; 5'-nucleotidase / UDP-sugar diphosphatase: AXW83_14570.
  Xanthosine <=> Xanthine. Xanthosine + Orthophosphate <=> Xanthine + alpha-D-Ribose 1-phosphate (R02297, EC 2.4.2.1). Catalysed by purine-nucleoside phosphorylase: AXW83_01540.
  (S)-Allantoin <=> (R)(-)-Allantoin (R03925, EC 5.1.99.3). Catalysed by allantoin racemase: AXW83_17765, AXW83_21265.
  Allantoate => (S)-Ureidoglycine. Allantoate + H2O <=> (S)-Ureidoglycine + Ammonia + CO2 (R02423, EC 3.5.3.9). Catalysed by allantoate deiminase: AXW83_20400.
  (S)-Ureidoglycine => (S)-Ureidoglycolate. (S)-Ureidoglycine + H2O <=> (S)-Ureidoglycolate + Ammonia (R05554, EC 3.5.3.26). Catalysed by (S)-ureidoglycine aminohydrolase: AXW83_03795.
  Urea => HCO3- + Ammonia. Urea + 2 H2O <=> HCO3- + 2 Ammonia (R13420, EC 3.5.1.5). Catalysed by urease subunit alpha: ureC (AXW83_02125); urease subunit gamma/beta: AXW83_02110.
  Oxamate => Oxalate + Ammonia. Oxamate + H2O <=> Oxalate + Ammonia (R11617, EC 3.5.1.126). Catalysed by oxamate amidohydrolase: AXW83_16910.
  ATP => AMP. ATP + H2O <=> AMP + Diphosphate (R00087, EC 3.6.1.9). Catalysed by nucleoside triphosphate diphosphatase: AXW83_07470.
  ATP => 3',5'-Cyclic AMP. ATP <=> 3',5'-Cyclic AMP + Diphosphate (R00089, EC 4.6.1.1). Catalysed by adenylate cyclase: AXW83_02290, AXW83_17625, AXW83_21775.
  3',5'-Cyclic AMP => AMP. 3',5'-Cyclic AMP + H2O <=> AMP (R00191, EC 3.1.4.53). Catalysed by 3',5'-cyclic-AMP phosphodiesterase: AXW83_18720, AXW83_18045.
  Guanine => GMP. GMP + Diphosphate <=> Guanine + 5-Phospho-alpha-D-ribose 1-diphosphate (R01229, EC 2.4.2.22, 2.4.2.8). Catalysed by hypoxanthine phosphoribosyltransferase: AXW83_17400; xanthine phosphoribosyltransferase: AXW83_09245.
  dGTP => dGMP. dGTP + H2O <=> dGMP + Diphosphate (R01855, EC 3.6.1.-). Catalysed by XTP/dITP diphosphohydrolase: AXW83_01470.
  dGMP <=> Deoxyguanosine. dGMP + H2O <=> Deoxyguanosine + Orthophosphate (R01968, EC 3.1.3.5, 3.1.3.89). Catalysed by 5'/3'-nucleotidase: AXW83_07855; 5'-nucleotidase: AXW83_13640; 5'-nucleotidase / UDP-sugar diphosphatase: AXW83_14570.
  dGMP <=> dGDP. ATP + dGMP <=> ADP + dGDP (R02090, EC 2.7.4.8). Catalysed by guanylate kinase: AXW83_06975.
  N6-Succino-2-amino-2'-deoxyadenylate => dZMP. N6-Succino-2-amino-2'-deoxyadenylate <=> dZMP + Fumarate (R12851, EC 4.3.2.2). Catalysed by adenylosuccinate lyase: AXW83_09475.
  dZMP => dZDP. dZMP + ATP <=> dZDP + ADP (R12852, EC 2.7.4.8). Catalysed by guanylate kinase: AXW83_06975.
  dZDP => dZTP. dZDP + ATP <=> dZTP + ADP (R12853, EC 2.7.4.6). Catalysed by nucleoside-diphosphate kinase: ndk.
  Deoxyguanosine <=> Guanine. Deoxyguanosine + Orthophosphate <=> Guanine + 2-Deoxy-D-ribose 1-phosphate (R01969, EC 2.4.2.1). Catalysed by purine-nucleoside phosphorylase: AXW83_01540.
  GTP => GMP. GTP + H2O <=> GMP + Diphosphate (R00426, EC 3.6.1.9). Catalysed by nucleoside triphosphate diphosphatase: AXW83_07470.
  GTP => Guanosine 3'-diphosphate 5'-triphosphate. ATP + GTP <=> AMP + Guanosine 3'-diphosphate 5'-triphosphate (R00429, EC 2.7.6.5). Catalysed by GTP diphosphokinase / guanosine-3',5'-bis(diphosphate) 3'-diphosphatase: AXW83_03625.
  Guanosine 3'-diphosphate 5'-triphosphate <=> Guanosine 3',5'-bis(diphosphate). Guanosine 3'-diphosphate 5'-triphosphate + H2O <=> Guanosine 3',5'-bis(diphosphate) + Orthophosphate (R03409, EC 3.6.1.11, 3.6.1.40). Catalysed by exopolyphosphatase / guanosine-5'-triphosphate,3'-diphosphate pyrophosphatase: AXW83_05730, AXW83_03190.
  Guanosine 3',5'-bis(diphosphate) <=> GDP. Guanosine 3',5'-bis(diphosphate) + H2O <=> GDP + Diphosphate (R00336, EC 3.1.7.2). Catalysed by GTP diphosphokinase / guanosine-3',5'-bis(diphosphate) 3'-diphosphatase: AXW83_03625.
  GTP => 3',5'-Cyclic GMP. GTP <=> 3',5'-Cyclic GMP + Diphosphate (R00434, EC 4.6.1.1). Catalysed by adenylate cyclase: AXW83_02290, AXW83_17625, AXW83_21775.
  IDP <=> ITP. ATP + IDP <=> ADP + ITP (R00722, EC 2.7.4.6). Catalysed by nucleoside-diphosphate kinase: ndk.
  ITP => IMP. ITP + H2O <=> IMP + Diphosphate (R00720, EC 3.6.1.66). Catalysed by XTP/dITP diphosphohydrolase: AXW83_01470; nucleoside triphosphate diphosphatase: AXW83_07470.
  alpha-D-Ribose 1-phosphate <=> D-Ribose 5-phosphate (R01057, EC 5.4.2.2, 5.4.2.7). Catalysed by phosphoglucomutase: AXW83_20905; phosphopentomutase: AXW83_25900; phosphomannomutase / phosphoglucomutase: AXW83_20310.
  XTP => Xanthosine 5'-phosphate. XTP + H2O <=> Xanthosine 5'-phosphate + Diphosphate (R02720, EC 3.6.1.66). Catalysed by XTP/dITP diphosphohydrolase: AXW83_01470.
  dIDP <=> dITP. ATP + dIDP <=> ADP + dITP (R03530, EC 2.7.4.6). Catalysed by nucleoside-diphosphate kinase: ndk.
  dITP => 2'-Deoxyinosine 5'-phosphate. dITP + H2O <=> 2'-Deoxyinosine 5'-phosphate + Diphosphate (R03531, EC 3.6.1.66). Catalysed by XTP/dITP diphosphohydrolase: AXW83_01470.
  2',3'-Cyclic AMP => 3'-AMP. 2',3'-Cyclic AMP + H2O <=> 3'-AMP (R03537, EC 3.1.4.16). Catalysed by 2',3'-cyclic-nucleotide 2'-phosphodiesterase / 3'-nucleotidase: cpdB (AXW83_03475); 2',3'-cyclic-nucleotide 2'-phosphodiesterase: AXW83_13850.
  3'-AMP => Adenosine. 3'-AMP + H2O <=> Adenosine + Orthophosphate (R01562, EC 3.1.3.6). Catalysed by 2',3'-cyclic-nucleotide 2'-phosphodiesterase / 3'-nucleotidase: cpdB; 5'/3'-nucleotidase: AXW83_07855.
  2',3'-Cyclic GMP => Guanosine 3'-phosphate. 2',3'-Cyclic GMP + H2O <=> Guanosine 3'-phosphate (R05135, EC 3.1.4.16). Catalysed by 2',3'-cyclic-nucleotide 2'-phosphodiesterase / 3'-nucleotidase: cpdB; 2',3'-cyclic-nucleotide 2'-phosphodiesterase: AXW83_13850.
  Guanosine 3'-phosphate => Guanosine. Guanosine 3'-phosphate + H2O <=> Guanosine + Orthophosphate (R02148, EC 3.1.3.6). Catalysed by 2',3'-cyclic-nucleotide 2'-phosphodiesterase / 3'-nucleotidase: cpdB; 5'/3'-nucleotidase: AXW83_07855.
  Sulfate => Adenylyl sulfate. ATP + Sulfate <=> Diphosphate + Adenylyl sulfate (R00529, EC 2.7.7.4). Catalysed by sulfate adenylyltransferase subunit 1: AXW83_05155; sulfate adenylyltransferase subunit 2: AXW83_05160.

## Modules complete in this genome
  De novo purine biosynthesis, PRPP + glutamine => IMP (M00048)
  Adenine ribonucleotide biosynthesis, IMP => ADP,ATP (M00049)
  Guanine ribonucleotide biosynthesis, IMP => GDP,GTP (M00050)
  PRPP biosynthesis, ribose-5P => PRPP (M00005)
  Guanine ribonucleotide degradation, GMP => Urate (M00959)
  Adenine ribonucleotide degradation, AMP => Urate (M00958)
